Organism: Acidiphilium multivorum AIU301, genome GCF_000202835.1 (Alphaproteobacteria); 1 of 33 orthologous groups of one pathway present.

- Rpl7Ae, Ribosomal protein L7Ae (RNA K-turn-binding protein) (COG1358): ACMV_RS19535 (WP_231844460.1, 220 aa)
Not found in this genome: RPP1A (COG2058), RPL13 (COG4352), RPL14A (COG2163), RPL15A (COG1632), RPL18A (COG1727), RPL19A (COG2147), RPL20A (COG2157), RPL21A (COG2139), RPL24A (COG2075), RPL30E (COG1911), RPL31A (COG2097), Rpl32e (COG1717), RPL34A (COG2174), Rpl35A (COG2451), RPL43A (COG1997), RPL37A (COG2126), RPL39 (COG2167), RPL40A (COG1552), RPL42A (COG1631), RPS3A (COG1890), RPS4A (COG1471), RPS6A (COG2125), RPS8A (COG2007), RPS17A (COG1383), RPS19A (COG2238), RPS24A (COG2004), RPS25 (COG4901), RPS26B (COG4830), RPS27ae (COG1998), RPS27A (COG2051), RPS28A (COG2053), RPS30 (COG4919)

Pathway or system: Archaeal ribosomal proteins.
